2029117.3 (emmamglass/ProbioticsAndWomensHealth): Starch and sucrose metabolism
Organism: Vandammella animalimorsus
3 reactions and 2 genes.
The model file names no subsystems; reactions are grouped by the subsystem or pathway that their identifiers have in BiGG, VMH, KEGG or MetaCyc, so a group may be only a fragment of its pathway.
Gene identifiers with a prefix, such as lxy:O159_27230, appear to be sequence matches in KEGG and can belong to other species.

1. D-Glucoside glucohydrolase, EC 3.2.1.21
   D-Glucoside + H2O ⇌ D-Glucose + ROH  (cytosol)
   Genes: lxy:O159_27230

2. Cellobiose Glucohydrolase, EC 3.2.1.21
   CELB + H2O ⇌ 2 beta-D-Glucose  (cytosol)
   Genes: lxy:O159_27230

3. UDP glucuronic epimerase, EC 5.1.3.6
   UDPglucuronate ⇌ UDPgalacturonate  (cytosol)
   Genes: deo:CAY53_10930